Organism: Caenorhabditis elegans

Inferred computationally, by protein orthology, from the curated human pathway; names of forms and residue numbers follow that pathway's proteins.

Steps in order:

Step 1. AHCY:NAD+ tetramer hydrolyses AdoHcy
Reaction: SAH + H2O -> HCYS + Ade-Rib
Takes place in: cytosol
Catalyst: AHCY:NAD+ tetramer, adenosylhomocysteinase activity (EC 3.13.2.1)
Where:
  SAH = S-adenosyl-L-homocysteine zwitterion
  HCYS = L-homocysteine zwitterion
  Ade-Rib = adenosine
  AHCY:NAD+ tetramer = complex of 4 AHCY:NAD+
  AHCY:NAD+ = complex of AHCY (ahcy-1), NAD
Evidence (PubMed): 9586999, 12590576
Follows, from another pathway: Pyridine can be N-methylated
Followed by: step 2
Leads on, in another pathway, to: Excess homocysteine yields homolanthionine and H2S; L-homocysteine + L-serine => H2O + L,L-cystathionine; Homocysteine is degraded to oxobutanoate and H2S

Step 2. Methionine is reformed
Reaction: HCYS + MTRR:MTR:MeCbl -> L-Met + MTRR:MTR:cob(I)alamin
Takes place in: cytosol
Catalyst: MTRR:MTR:MeCbl, methionine synthase activity (active unit: MTR (metr-1)) (EC 2.1.1.13)
Where:
  MTRR:MTR:MeCbl = complex of MTR:Zn2+:MeCbl, MTRR:FMN:FAD
  MTR:Zn2+:MeCbl = complex of Zn2+, MeCbl, MTR (metr-1)
  MeCbl = methylcobalamin
  MTRR:FMN:FAD = complex of FAD(3-), MTRR (mtrr-1), FMN
  L-Met = L-methionine zwitterion
  MTRR:MTR:cob(I)alamin = complex of MTRR:FMN:FAD, MTR:Zn2+:cob(I)alamin
  MTR:Zn2+:cob(I)alamin = complex of Zn2+, MTR (metr-1), B12s
  B12s = cob(I)alamin(1-)
Evidence (PubMed): 10978155, 8968737
Follows, from another pathway: MTRR reduces cob(II)alamin to meCbl; FPGS-2 transforms 5-methyl-THF to 5-methyl-THFPG; MTHFR dimer reduces 5,10-methylene-THFPG to 5-methyl-THFPG
Followed by: step 3
Leads on, in another pathway, to: MTR transfers CH3 group from 5-methyl-THF to cob(I)alamin

Step 3. MAT1A multimers transfer Ado from ATP to L-Met
Reaction: ATP + L-Met + H2O -> PPi + SAM + Pi
Takes place in: cytosol
Catalyst: MAT1A multimers, methionine adenosyltransferase activity (EC 2.5.1.6)
Where:
  SAM = S-adenosyl-L-methionine zwitterion
  MAT1A multimers = any of MAT1A:K+:2Mg2+ tetramer, MAT1A:K+:2Mg2+ dimer
  MAT1A:K+:2Mg2+ tetramer = complex of 4 MAT1A:K+:2Mg2+
  MAT1A:K+:2Mg2+ = complex of K+, MAT1A (sams-4), 2 Mg2+
  MAT1A:K+:2Mg2+ dimer = complex of 2 MAT1A:K+:2Mg2+
Evidence (PubMed): 9175157, 12163696
Leads on, in another pathway, to: S-Adenosyl methionine <=> Decarboxylated-Adenosyl methionine + CO2; SLC25A26 exchanges cytosolic AdoMet for mitochondrial AdoHcy; Pyridine can be N-methylated

Genes (sub-pathways included) (28): B0228.7, C01G10.9, F42F12.4, F58H1.3, Y50D4C.6, ahcy-1, cbs-1, cdo-1, cth-2, ethe-1, fmo-1, fmo-2, fmo-3, fmo-4, fmo-5, metr-1, mpst-1, mpst-2, mpst-3, mpst-4, mpst-6, mpst-7, mtrr-1, sams-4, slc-25A10, sqrd-1, suox-1, trx-2

Name of the pathway: Sulfur amino acid metabolism
Reactome R-CEL-1614635; GO: sulfur amino acid metabolic process (GO:0000096)

Part of: Amino acid and derivative metabolism
Contains the pathways:
- Cysteine formation from homocysteine
- Methionine salvage pathway
- Degradation of cysteine and homocysteine

Evidence (PubMed): 16702333